LPS lipid A biosynthesis in Bifidobacterium lemurum

Class: Bacterial outer membrane biogenesis. Proteins placed by automatic annotation (unreviewed entries).

Member: UDP-N-acetylglucosamine diphosphorylase (EC 2.7.7.23); glucosamine-1-phosphate N-acetyltransferase (EC 2.3.1.157). Genes: glmU (BLEM_1070, A0A261FTK3)
  N-acetyl-alpha-D-glucosamine 1-phosphate + UTP + H(+) = UDP-N-acetyl-alpha-D-glucosamine + diphosphate [RHEA:13509]
  alpha-D-glucosamine 1-phosphate + acetyl-CoA = N-acetyl-alpha-D-glucosamine 1-phosphate + CoA + H(+) [RHEA:13725]
